Organism: Brassica napus. Proteins placed by automatic annotation (unreviewed entries).

Member: prostaglandin-E synthase (EC 5.3.99.3). Genes: BnaC02g29760D (GSBRNA2T00070693001, A0A078FJ20)
  prostaglandin H2 = prostaglandin E2 [RHEA:12893]
  prostaglandin H2 = (12S)-hydroxy-(5Z,8E,10E)-heptadecatrienoate + malonaldehyde [RHEA:48644]

Pathway: prostaglandin biosynthesis (lipid metabolism) in Brassica napus.
